Organism: Erigeron canadensis
Source: MapMan bin assignment (PLAZA 5.0)

Genes assigned to this bin (1):
- ECA247G3419

MapMan bin: Vesicle trafficking > post-Golgi trafficking > target membrane fusion > membrane fusion complexes > Qb-type SNARE components > Sec20-group component
Identifier: 22.3.5.1.2.5
Parent bin: Vesicle trafficking > post-Golgi trafficking > target membrane fusion > membrane fusion complexes > Qb-type SNARE components
